# RNA processing > RNA surveillance > mRNA deadenylation-dependent decay > mRNA deadenylation > CCR4-NOT complex > component NOT2

Organism: Setaria viridis
Source: MapMan bin assignment (PLAZA 5.0)

Genes assigned to this bin (2):
- LOC117850128 (probable NOT transcription complex subunit VIP2)
- Sevir.1G349000

Identifier: 16.4.2.1.2.4
Parent bin: RNA processing > RNA surveillance > mRNA deadenylation-dependent decay > mRNA deadenylation > CCR4-NOT complex
